Pathway: Sulfur metabolism - Pseudomonas citronellolis
KEGG pathway pcq00920
Organism: Pseudomonas citronellolis (Prokaryotes > Bacteria > other Gammaproteobacteria > Pseudomonas)
The steps and any description are KEGG's general ones. This genome's genes are matched to them by orthology.
Class: Metabolism > Energy metabolism

[Assimilatory sulfate reduction, sulfate => H2S (module M00176, complete in this genome)]
Step 1: Sulfate <=> Adenylyl sulfate. ATP + Sulfate <=> Diphosphate + Adenylyl sulfate (R00529, EC 2.7.7.4). Catalysed by bifunctional enzyme CysN/CysC: cysNC (PcP3B5_11880); sulfate adenylyltransferase subunit 2: cysD (PcP3B5_11860).
Step 2: Adenylyl sulfate => 3'-Phosphoadenylyl sulfate. ATP + Adenylyl sulfate <=> ADP + 3'-Phosphoadenylyl sulfate (R00509, EC 2.7.1.25). Catalysed by adenylylsulfate kinase: cysC (PcP3B5_61680); bifunctional enzyme CysN/CysC: cysNC.
Step 3: 3'-Phosphoadenylyl sulfate => Sulfite. Thioredoxin + 3'-Phosphoadenylyl sulfate <=> Thioredoxin disulfide + Sulfite + Adenosine 3',5'-bisphosphate (R02021, EC 1.8.4.8). Catalysed by phosphoadenosine phosphosulfate reductase: cysH (PcP3B5_38300).
Step 4: Sulfite <=> Hydrogen sulfide. Hydrogen sulfide + 3 NADP+ + 3 H2O <=> Sulfite + 3 NADPH + 3 H+ (R00858, EC 1.8.1.2). Catalysed by sulfite reductase (NADPH) flavoprotein alpha-component: cysJ_1 (PcP3B5_11080); sulfite reductase (NADPH) hemoprotein beta-component: sir_2 (PcP3B5_08390), sir_3 (PcP3B5_22900).

[Cysteine biosynthesis, serine => cysteine (module M00021, complete in this genome)]
Step 1: L-Serine => O-Acetyl-L-serine. L-Serine + Acetyl-CoA <=> O-Acetyl-L-serine + CoA (R00586, EC 2.3.1.30). Catalysed by serine O-acetyltransferase: cysE_1 (PcP3B5_29230), cysE_2 (PcP3B5_49960).
Step 2: O-Acetyl-L-serine + Hydrogen sulfide => L-Cysteine. O-Acetyl-L-serine + Hydrogen sulfide <=> L-Cysteine + Acetate (R00897, EC 2.5.1.47). Catalysed by cysteine synthase: cysK_2 (PcP3B5_44570).

[Dimethylsulfoniopropionate (DMSP) degradation, demethylation pathway, DMSP => methanethiol (module M00990, partly present)]
Step 1: S,S-Dimethyl-beta-propiothetin => 3-(Methylthio)propanoate. Reaction R10333. No gene is listed for this step.
Step 2: 3-(Methylthio)propanoate => 3-(Methylthio)propanoyl-CoA. ATP + 3-(Methylthio)propanoate + CoA <=> AMP + Diphosphate + 3-(Methylthio)propanoyl-CoA (R10820, EC 6.2.1.44). Catalysed by 3-(methylthio)propionyl---CoA ligase: PcP3B5_28190.
Step 3: 3-(Methylthio)propanoyl-CoA => 3-(Methylthio)acryloyl-CoA. 3-(Methylthio)propanoyl-CoA + Acceptor <=> 3-(Methylthio)acryloyl-CoA + Reduced acceptor (R11130, EC 1.3.99.41). Catalysed by 3-(methylsulfanyl)propanoyl-CoA dehydrogenase: mmgC_2 (PcP3B5_03540), mmgC_3 (PcP3B5_06360), acrC_1 (PcP3B5_06390), mmgC_4 (PcP3B5_06400), mmgC_9 (PcP3B5_28180), PcP3B5_44790.
Step 4: 3-(Methylthio)acryloyl-CoA => Methanethiol + Acetaldehyde. Reaction R10936. No gene is listed for this step.

[Further reactions]
  Thiosulfate => Sulfate. Thiosulfate + 5 H2O + 8 Ferricytochrome c <=> 2 Sulfate + 8 Ferrocytochrome c + 10 H+ (R10151). Catalysed by sulfur-oxidizing protein SoxY: PcP3B5_36460.
  3'-Phosphoadenylyl sulfate => Adenylyl sulfate. 3'-Phosphoadenylyl sulfate + H2O <=> Adenylyl sulfate + Orthophosphate (R00508, EC 3.1.3.7). Catalysed by 3'(2'), 5'-bisphosphate nucleotidase: cysQ (PcP3B5_04940).
  O-Succinyl-L-homoserine + Hydrogen sulfide => Succinate + L-Homocysteine. O-Succinyl-L-homoserine + Hydrogen sulfide <=> L-Homocysteine + Succinate (R01288, EC 2.5.1.-). Catalysed by O-succinylhomoserine sulfhydrylase: metZ (PcP3B5_17870).
  Hydrogen sulfide => Polysulfide. n Hydrogen sulfide + n Quinone <=> Polysulfide + n Hydroquinone (R10152, EC 1.8.5.4). Catalysed by sulfide:quinone oxidoreductase: blh (PcP3B5_37550).
  Thiosulfate => Sulfite. Thiosulfate + Cyanide ion <=> Sulfite + Thiocyanate (R01931, EC 2.8.1.1). Catalysed by thiosulfate/3-mercaptopyruvate sulfurtransferase: sseA (PcP3B5_44730), rhdA (PcP3B5_57140); thiosulfate sulfurtransferase: glpE (PcP3B5_06690).
  L-Homoserine => O-Succinyl-L-homoserine. Succinyl-CoA + L-Homoserine <=> CoA + O-Succinyl-L-homoserine (R01777, EC 2.3.1.46). Catalysed by homoserine O-acetyltransferase/O-succinyltransferase: metX (PcP3B5_05290).
  Taurine => Sulfite. Taurine + 2-Oxoglutarate + Oxygen <=> Sulfite + Aminoacetaldehyde + Succinate + CO2 (R05320, EC 1.14.11.17). Catalysed by taurine dioxygenase: tauD_3 (PcP3B5_55220).
  Alkanesulfonate => Sulfite. Alkanesulfonate + Reduced FMN + Oxygen <=> Aldehyde + FMN + Sulfite + H2O (R07210, EC 1.14.14.5). Catalysed by FMN reductase: PcP3B5_03770, ssuE (PcP3B5_38580); alkanesulfonate monooxygenase: ssuD_1 (PcP3B5_24510), ssuD_2 (PcP3B5_37140), ssuD_3 (PcP3B5_38560), msuD_2 (PcP3B5_55310), ssuD_4 (PcP3B5_55330).
  Dimethyl sulfone => Methanesulfonic acid. Dimethyl sulfone + 2 Reduced FMN + 2 Oxygen <=> Methanesulfonic acid + Formaldehyde + 2 FMN + 2 H2O (R10203, EC 1.14.14.35). Catalysed by dimethylsulfone monooxygenase: msuD_1 (PcP3B5_03690).
  Methanesulfonic acid => Sulfite. Methanesulfonic acid + Reduced FMN + Oxygen <=> FMN + Sulfite + H2O + Formaldehyde (R10206, EC 1.14.14.34, 1.14.14.5). Catalysed by FMN reductase: PcP3B5_03770, ssuE; alkanesulfonate monooxygenase: ssuD_1, ssuD_2, ssuD_3, msuD_2, ssuD_4.

[Other genes on the map]
  sbp_1 (PcP3B5_41720): Sulfate-binding protein precursor [K02048]
  sbp_2 (PcP3B5_59900): Sulfate-binding protein precursor [K23163]
  cysT (PcP3B5_59910): Sulfate transport system permease protein CysT [K02046]
  cysW_4 (PcP3B5_59920): Sulfate transport system permease protein CysW [K02047]
  cysA_3 (PcP3B5_59930): Sulfate/thiosulfate import ATP-binding protein CysA [K02045; EC 7.3.2.3]
  tauA_2 (PcP3B5_55250): Taurine-binding periplasmic protein precursor [K15551]
  ssuC_7 (PcP3B5_40430): Putative aliphatic sulfonates transport permease protein SsuC [K15552]
  ssuC_8 (PcP3B5_55230): Putative aliphatic sulfonates transport permease protein SsuC [K15552]
  tauB_2 (PcP3B5_55240): Taurine import ATP-binding protein TauB [K10831; EC 7.6.2.7]
  ssuA_1 (PcP3B5_28330): Putative aliphatic sulfonates-binding protein precursor [K15553]
  tauA_1 (PcP3B5_30610): Taurine-binding periplasmic protein precursor [K15553]
  ssuA_2 (PcP3B5_38570): Putative aliphatic sulfonates-binding protein precursor [K15553]
  ssuA_3 (PcP3B5_38610): Putative aliphatic sulfonates-binding protein precursor [K15553]
  ssuA_5 (PcP3B5_55260): Putative aliphatic sulfonates-binding protein precursor [K15553]
  ssuA_6 (PcP3B5_55280): Putative aliphatic sulfonates-binding protein precursor [K15553]
  ssuA_7 (PcP3B5_55290): Putative aliphatic sulfonates-binding protein precursor [K15553]
  ssuA_8 (PcP3B5_55320): Putative aliphatic sulfonates-binding protein precursor [K15553]
  ssuC_2 (PcP3B5_17380): Putative aliphatic sulfonates transport permease protein SsuC [K15554]
  ssuC_4 (PcP3B5_30600): Putative aliphatic sulfonates transport permease protein SsuC [K15554]
  ssuC_5 (PcP3B5_38550): Putative aliphatic sulfonates transport permease protein SsuC [K15554]
  ssuC_6 (PcP3B5_38600): Putative aliphatic sulfonates transport permease protein SsuC [K15554]
  ssuB_1 (PcP3B5_17390): Aliphatic sulfonates import ATP-binding protein SsuB [K15555; EC 7.6.2.14]
  tauB_1 (PcP3B5_30590): Taurine import ATP-binding protein TauB [K15555; EC 7.6.2.14]
  ssuB_3 (PcP3B5_38540): Aliphatic sulfonates import ATP-binding protein SsuB [K15555; EC 7.6.2.14]
  ssuB_4 (PcP3B5_38590): Aliphatic sulfonates import ATP-binding protein SsuB [K15555; EC 7.6.2.14]

[Modules complete in this genome]
  Cysteine biosynthesis, serine => cysteine (M00021)
  Assimilatory sulfate reduction, sulfate => H2S (M00176)
